Target: Esm1
Organism: Rattus norvegicus (translated from human by orthology)
Evidence: text mining, prediction, high-throughput screens or automatic expansion of pathway diagrams; not curated as such by hand
Identifier: P97682
Protein name: Endothelial cell-specific molecule 1

Text-mined or predicted regulation:
Hhex induces transcription of Esm1 [ExTRI; PMID 16764824]
Transcription factors without a cited paper, each regulates transcription of Esm1: A0A8I5ZMQ8 [ENCODE-distal, PAZAR, DoRothEA confidence D]; Cebpb, Ep300, Rad21, Smc3 [ENCODE-distal]; Egr1, Foxa1, Runx1, Tal1, Tfap2c, Zfp263 [PAZAR, DoRothEA confidence D]; Fos, Gata2 [ENCODE-proximal, PAZAR, DoRothEA confidence D]; Jun [ENCODE-proximal]